Organism: Fervidobacterium pennivorans DSM 9078. Proteins placed by automatic annotation (unreviewed entries).

Member: tRNA (guanine(46)-N(7))-methyltransferase (EC 2.1.1.33). Genes: trmB (Ferpe_1283, H9UCX0)
  guanosine(46) in tRNA + S-adenosyl-L-methionine = N(7)-methylguanosine(46) in tRNA + S-adenosyl-L-homocysteine [RHEA:42708]

Pathway: N(7)-methylguanine-tRNA biosynthesis (trna modification) in Fervidobacterium pennivorans DSM 9078.
